Organism: Seongchinamella unica. Proteins placed by automatic annotation (unreviewed entries).

Sub-pathway: lipid IV(A) from (3R)-3-hydroxytetradecanoyl-[acyl-carrier-protein] and UDP-N-acetyl-alpha-D-glucosamine
Step 1 of 6: acyl-[acyl-carrier-protein]--UDP-N-acetylglucosamine O-acyltransferase (EC 2.3.1.129). Genes: lpxA (E2F43_02325, A0A4R5LUK9)
  a (3R)-hydroxyacyl-[ACP] + UDP-N-acetyl-alpha-D-glucosamine = a UDP-3-O-[(3R)-3-hydroxyacyl]-N-acetyl-alpha-D-glucosamine + holo-[ACP] [RHEA:67812]
Step 2 of 6: UDP-3-O-acyl-N-acetylglucosamine deacetylase (EC 3.5.1.108). Genes: lpxC (E2F43_02205, A0A4V2ZXH9)
  a UDP-3-O-[(3R)-3-hydroxyacyl]-N-acetyl-alpha-D-glucosamine + H2O = a UDP-3-O-[(3R)-3-hydroxyacyl]-alpha-D-glucosamine + acetate [RHEA:67816]
Step 4 of 6: UDP-2,3-diacylglucosamine diphosphatase (EC 3.6.1.54). Genes: lpxH (E2F43_09385, A0A4R5LS59)
  UDP-2-N,3-O-bis[(3R)-3-hydroxytetradecanoyl]-alpha-D-glucosamine + H2O = 2-N,3-O-bis[(3R)-3-hydroxytetradecanoyl]-alpha-D-glucosaminyl 1-phosphate + UMP + 2 H(+) [RHEA:25213]
Step 6 of 6: tetraacyldisaccharide 4'-kinase (EC 2.7.1.130). Genes: lpxK (E2F43_10925, A0A4V2ZXB3)
  a lipid A disaccharide + ATP = a lipid IVA + ADP + H(+) [RHEA:67840]

Pathway: lipid IV(A) biosynthesis (glycolipid biosynthesis) in Seongchinamella unica.
